Organism: Janibacter indicus. Proteins placed by automatic annotation (unreviewed entries).

Sub-pathway: 4-amino-2-methyl-5-diphosphomethylpyrimidine from 5-amino-1-(5-phospho-D-ribosyl)imidazole
Step 2 of 3: hydroxymethylpyrimidine kinase (EC 2.7.1.49); phosphooxymethylpyrimidine kinase (EC 2.7.4.7). Genes: ASJ30_01345 (A0A1L3MD97), ASJ30_03255 (A0A1L3MEB0)
  4-amino-5-hydroxymethyl-2-methylpyrimidine + ATP = 4-amino-2-methyl-5-(phosphooxymethyl)pyrimidine + ADP + H(+) [RHEA:23096]
  4-amino-2-methyl-5-(phosphooxymethyl)pyrimidine + ATP = 4-amino-2-methyl-5-(diphosphooxymethyl)pyrimidine + ADP [RHEA:19893]

Sub-pathway: 4-methyl-5-(2-phosphoethyl)-thiazole from 5-(2-hydroxyethyl)-4-methylthiazole
Step 1 of 1: hydroxyethylthiazole kinase (EC 2.7.1.50). Genes: thiM (ASJ30_01355, A0A1L3MDE6), thiM (ASJ30_03270, A0A1L3MKW7)
  5-(2-hydroxyethyl)-4-methylthiazole + ATP = 4-methyl-5-(2-phosphooxyethyl)-thiazole + ADP + H(+) [RHEA:24212]

Sub-pathway: thiamine phosphate from 4-amino-2-methyl-5-diphosphomethylpyrimidine and 4-methyl-5-(2-phosphoethyl)-thiazole
Step 1 of 1: thiamine phosphate synthase (EC 2.5.1.3). Genes: thiE (ASJ30_03275, A0A1L3MKV2)
  2-[(2R,5Z)-2-carboxy-4-methylthiazol-5(2H)-ylidene]ethyl phosphate + 4-amino-2-methyl-5-(diphosphooxymethyl)pyrimidine + 2 H(+) = thiamine phosphate + CO2 + diphosphate [RHEA:47844]
  4-methyl-5-(2-phosphooxyethyl)-thiazole + 4-amino-2-methyl-5-(diphosphooxymethyl)pyrimidine + H(+) = thiamine phosphate + diphosphate [RHEA:22328]
  2-(2-carboxy-4-methylthiazol-5-yl)ethyl phosphate + 4-amino-2-methyl-5-(diphosphooxymethyl)pyrimidine + 2 H(+) = thiamine phosphate + CO2 + diphosphate [RHEA:47848]
Step 1 of 1: thiamine phosphate synthase (EC 2.5.1.3). Genes: thiE (ASJ30_01350, A0A1L3MDB3)
  2-[(2R,5Z)-2-carboxy-4-methylthiazol-5(2H)-ylidene]ethyl phosphate + 4-amino-2-methyl-5-(diphosphooxymethyl)pyrimidine + 2 H(+) = thiamine phosphate + CO2 + diphosphate [RHEA:47844]
  2-(2-carboxy-4-methylthiazol-5-yl)ethyl phosphate + 4-amino-2-methyl-5-(diphosphooxymethyl)pyrimidine + 2 H(+) = thiamine phosphate + CO2 + diphosphate [RHEA:47848]
  4-methyl-5-(2-phosphooxyethyl)-thiazole + 4-amino-2-methyl-5-(diphosphooxymethyl)pyrimidine + H(+) = thiamine phosphate + diphosphate [RHEA:22328]

Sub-pathway: thiamine diphosphate from thiamine phosphate
Step 1 of 1: thiamine-phosphate kinase (EC 2.7.4.16). Genes: thiL (ASJ30_04820, A0A1L3MF47)
  thiamine phosphate + ATP = thiamine diphosphate + ADP [RHEA:15913]

Not placed at a step:
Member: phosphomethylpyrimidine synthase (EC 4.1.99.17). Genes: thiC (ASJ30_03260, A0A1L3MKZ2)
  5-amino-1-(5-phospho-beta-D-ribosyl)imidazole + S-adenosyl-L-methionine = 4-amino-2-methyl-5-(phosphooxymethyl)pyrimidine + CO + 5'-deoxyadenosine + formate + L-methionine + 3 H(+) [RHEA:24840]

Pathway: thiamine diphosphate biosynthesis (cofactor biosynthesis) in Janibacter indicus.
